Organism: Photobacterium swingsii. Proteins placed by automatic annotation (unreviewed entries).

Sub-pathway: protoheme from protoporphyrin-IX
Step 1 of 1: protoporphyrin ferrochelatase (EC 4.98.1.1); coproporphyrin ferrochelatase (EC 4.99.1.9). Genes: hemH (C9I94_01385, A0A0J8VC85)
  heme b + 2 H(+) = protoporphyrin IX + Fe(2+) [RHEA:22584]
  Fe-coproporphyrin III + 2 H(+) = coproporphyrin III + Fe(2+) [RHEA:49572]

Not placed at a step:
Other members. Genes: C9I94_22320 (A0A0J8V896)

Pathway: protoheme biosynthesis (porphyrin-containing compound metabolism) in Photobacterium swingsii.
